L-phenylalanine biosynthesis in Thermoleptolyngbya sichuanensis A183

Class: Amino-acid biosynthesis. Proteins placed by automatic annotation (unreviewed entries).

Sub-pathway: phenylpyruvate from prephenate
Step 1 of 1: prephenate dehydratase (EC 4.2.1.51). Genes: pheA (HPC62_04670, A0A6M8BEI6)
  prephenate + H(+) = 3-phenylpyruvate + CO2 + H2O [RHEA:21648]
